Biotin biosynthesis II

Organism: Eragrostis tef
Source: Plant Reactome R-ETE-1119610; GO: biotin biosynthetic process (GO:0009102)

Inferred computationally, by protein orthology, from the curated rice pathway; names of forms and residue numbers follow that pathway's proteins.

Parent pathway: Cofactor biosyntheses

Steps in order:

Reaction 1: 8-amino-7-oxononanoate synthase
Inputs: pimeloyl-CoA + L-Ala
Outputs: 7-keto-8-aminopelargonate + CO2 + CoA-SH
Takes place in: cytosol
Enzyme or catalyst: 8-amino-7-oxononanoate synthase, 8-amino-7-oxononanoate synthase activity (EC 2.3.1.47)
Where:
  L-Ala = L-alanine zwitterion
  7-keto-8-aminopelargonate = 8-amino-7-oxononanoic acid
  CoA-SH = coenzyme A(4-)
  8-amino-7-oxononanoate synthase = any of Homologues of Threonine aldolase, Homologues of serine palmitoyltransferase 2 (LOC_OS11G31640.1), Homologues of serine palmitoyltransferase 2 (LOC_OS01G70370.1)
  Homologues of Threonine aldolase = any of Et_7B_055179, Et_7A_052558
  Homologues of serine palmitoyltransferase 2 (LOC_OS11G31640.1) = any of Et_6B_048622, Et_6A_046532
  Homologues of serine palmitoyltransferase 2 (LOC_OS01G70370.1) = any of Et_3A_025807, Et_3B_030178
Next: step 2

Reaction 2: adenosylmethionine--8-amino-7-oxononanoate aminotransferase
Inputs: 7-keto-8-aminopelargonate + AdoMet
Outputs: S-adenosyl-4-methylthio-2-oxobutanoate + 7,8-diaminopelargonate
Takes place in: cytosol
Enzyme or catalyst: adenosylmethionine--8-amino-7-oxononanoate transaminase, S-adenosyl-L-methionine:8-amino-7-oxononanoate transaminase activity (EC 2.6.1.62)
Where:
  AdoMet = S-adenosyl-L-methionine zwitterion
  S-adenosyl-4-methylthio-2-oxobutanoate = S-adenosyl-4-methylthio-2-oxobutanoic acid
  7,8-diaminopelargonate = 7,8-diaminononanoic acid
  adenosylmethionine--8-amino-7-oxononanoate transaminase = any of Homologues of aminotransferase (LOC_OS08G10510.1), Homologues of aminotransferase (LOC_OS05G39770.1), Homologues of aminotransferase (LOC_OS03G21960.1), Homologues of aminotransferase (LOC_OS03G44150), Homologues of aminotransferase (LOC_OS08G14770.1)
  Homologues of aminotransferase (LOC_OS08G10510.1) = any of Et_8B_059470, Et_8A_057101
  Homologues of aminotransferase (LOC_OS05G39770.1) = any of Et_9A_062061, Et_9B_064623
  Homologues of aminotransferase (LOC_OS03G21960.1) = any of Et_4B_036740, Et_4A_032554
  Homologues of aminotransferase (LOC_OS03G44150) = any of Et_4B_037445, Et_4A_033275
  Homologues of aminotransferase (LOC_OS08G14770.1) = any of Et_8B_059083, Et_8A_056707

Reaction 3: biotin synthase
Inputs: a sulfurated sulfur donor + a sulfur donor + dethiobiotin
Outputs: an unsulfurated sulfur acceptor + 9-mercaptodethiobiotin
Takes place in: cytosol
Enzyme or catalyst: Homologues of biotin synthase (LOC_OS08G42730.1), biotin synthase activity (EC 2.8.1.6)
Where:
  Homologues of biotin synthase (LOC_OS08G42730.1) = any of Et_8B_059059, Et_8A_056730
Next: step 4

Reaction 4: biotin synthase
Inputs: 9-mercaptodethiobiotin
Outputs: Btn
Takes place in: cytosol
Enzyme or catalyst: Homologues of biotin synthase (LOC_OS08G42730.1), biotin synthase activity (EC 2.8.1.6)
Where:
  Btn = biotin

Participating genes (18): Et_3A_025807, Et_3B_030178, Et_4A_032554, Et_4A_033275, Et_4B_036740, Et_4B_037445, Et_6A_046532, Et_6B_048622, Et_7A_052558, Et_7B_055179, Et_8A_056707, Et_8A_056730, Et_8A_057101, Et_8B_059059, Et_8B_059083, Et_8B_059470, Et_9A_062061, Et_9B_064623